N-acetylneuraminate metabolism in Agromyces protaetiae

Class: Amino-sugar metabolism. Proteins placed by automatic annotation (unreviewed entries).

Member: N-acylneuraminate cytidylyltransferase (EC 2.7.7.43). Genes: ET445_07845 (A0A4P6FAN0)
  an N-acylneuraminate + CTP = a CMP-N-acyl-beta-neuraminate + diphosphate [RHEA:11344]
